Organism: Flavobacterium magnum. Proteins placed by automatic annotation (unreviewed entries).

Sub-pathway: pyridoxal 5'-phosphate from pyridoxine 5'-phosphate
Step 1 of 1: pyridoxal 5'-phosphate synthase (EC 1.4.3.5). Genes: pdxH (HYN48_12855, A0A2S0RH09)
  pyridoxine 5'-phosphate + O2 = pyridoxal 5'-phosphate + H2O2 [RHEA:15149]
  pyridoxamine 5'-phosphate + O2 + H2O = pyridoxal 5'-phosphate + H2O2 + NH4(+) [RHEA:15817]

Pathway: pyridoxal 5'-phosphate salvage (cofactor metabolism) in Flavobacterium magnum.
